Clusters of the STRING functional association network
Organism: Vigna angularis

Mixed, incl. Glycosyltransferase BC10-like, and Domain of unknown function DUF4094: A0A0L9T5W2, A0A0L9T6C7, A0A0L9T875, A0A0L9T949, A0A0L9T9Z5, A0A0L9TBP4, A0A0L9TC55, A0A0L9TTQ4, A0A0L9U0U6, A0A0L9U6C3, A0A0L9U8Y9, A0A0L9U9U0, A0A0L9UFE0, A0A0L9UIR7, A0A0L9UN64, A0A0L9UPI7, A0A0L9UQ99, A0A0L9V1H6, A0A0L9V5Q5, A0A0L9VME1
Mixed, incl. Domain of unknown function DUF4094, and Glycosyltransferase BC10-like: A0A0L9T5W2, A0A0L9T6C7, A0A0L9T875, A0A0L9T949, A0A0L9T9Z5, A0A0L9TBP4, A0A0L9TC55, A0A0L9TTQ4, A0A0L9U6C3, A0A0L9UFE0, A0A0L9UN64, A0A0L9UQ99, A0A0L9V1H6, A0A0L9V5Q5, A0A0L9VME1
Mixed, incl. Domain of unknown function DUF4094, and Glycosyltransferase-like KOBITO 1: A0A0L9TBP4, A0A0L9U6C3, A0A0L9UN64, A0A0L9V1H6, A0A0L9V5Q5, A0A0L9VME1
Mixed, incl. Glycosyltransferase BC10-like, and Domain of unknown function DUF4094: A0A0L9T5W2, A0A0L9T6C7, A0A0L9T875, A0A0L9T9Z5, A0A0L9TC55, A0A0L9UFE0, A0A0L9UQ99
Mixed, incl. NADH-ubiquinone reductase complex 1 MLRQ subunit, and Glycosyltransferase-like KOBITO 1: A0A0L9TQI5, A0A0L9UCR3, A0A0L9UEF4, A0A0L9UJ09, A0A0L9UPQ6, A0A0L9VK41
Mixed, incl. Histone reader activity, and TBC/RABGAPs: A0A0L9TR45, A0A0L9UMQ1, A0A0L9V6P9, A0A0L9V8D1, A0A0L9VU11
Mixed, incl. Minus-end-directed microtubule motor activity, and Plus-3 domain: A0A0L9T7Z3, A0A0L9T9H6, A0A0L9TJV6, A0A0L9TXM2, A0A0L9U0K2, A0A0L9UF05, A0A0L9UQ37, A0A0L9UXA1, A0A0L9V0Q6, A0A0L9VF55, A0A0L9VG64
Mixed, incl. Minus-end-directed microtubule motor activity, and Transcription factor IND-like: A0A0L9TJV6, A0A0L9TXM2, A0A0L9UF05, A0A0L9UQ37, A0A0L9V0Q6, A0A0L9VG64
Glycosyl transferase, family 31, and Nucleotide-diphospho-sugar transferase: A0A0L9T5Z4, A0A0L9TAH7, A0A0L9TI28, A0A0L9TMC3, A0A0L9TMH8, A0A0L9TS02, A0A0L9UGF4, A0A0L9URX4, A0A0L9V1C5, A0A0L9VTY9
Domain of unknown function DUF4094, and Galactoside-binding lectin: A0A0L9TI28, A0A0L9TMC3, A0A0L9TMH8, A0A0L9V1C5, A0A0L9VTY9
UHRF1/2-like, and CDCA7/CDA7L: A0A0L9TBG4, A0A0L9TML9, A0A0L9UV01, A0A0L9V8K2, A0A0L9VLP2, A0A0L9VLS1
B-Box-type zinc finger, and SET domain-containing protein 9: A0A0L9TP53, A0A0L9TPZ7, A0A0L9TXR1, A0A0L9U1K0, A0A0L9U1M5, A0A0L9U2X2, A0A0L9U9P0, A0A0L9UI68, A0A0L9UTA3, A0A0L9V261, A0A0L9V306, A0A0L9V359, A0A0L9V4I1, A0A0L9V5A3, A0A0L9V5T3, A0A0L9V6P1, A0A0L9V7N0, A0A0L9V8E6, A0A0L9V957
B-Box-type zinc finger, and SET domain-containing protein 9: A0A0L9TP53, A0A0L9U2X2, A0A0L9UI68, A0A0L9UTA3, A0A0L9V261, A0A0L9V306, A0A0L9V359, A0A0L9V5T3, A0A0L9V6P1, A0A0L9V7N0, A0A0L9V8E6, A0A0L9V957
B-Box-type zinc finger: A0A0L9UI68, A0A0L9V359, A0A0L9V5T3, A0A0L9V6P1, A0A0L9V8E6, A0A0L9V957
Mixed, incl. Basic leucine zipper 8/43, and Phospholipase A1 PLIP1/2/3, chloroplastic: A0A0L9TXR1, A0A0L9U1K0, A0A0L9U9P0, A0A0L9V4I1, A0A0L9V5A3
Mixed, incl. Plastid fission, and Transcription factor IBH1-like: A0A0L9TEH0, A0A0L9TFU1, A0A0L9TMC1, A0A0L9TP02, A0A0L9TVK4, A0A0L9TX77, A0A0L9U0U0, A0A0L9U8I9, A0A0L9U9S0, A0A0L9UAU6, A0A0L9UGS6, A0A0L9USP5, A0A0L9UTA5, A0A0L9UVH3, A0A0L9UZN4, A0A0L9UZQ1, A0A0L9V104, A0A0L9VA75, A0A0L9VJC5
Mixed, incl. Contractile ring, and Extrinsic component of plastid membrane: A0A0L9TMC1, A0A0L9U0U0, A0A0L9U8I9, A0A0L9U9S0, A0A0L9UGS6, A0A0L9USP5, A0A0L9UVH3, A0A0L9V104, A0A0L9VA75, A0A0L9VJC5
Extrinsic component of plastid membrane, and Plastid division protein PDV1/PDV2: A0A0L9TMC1, A0A0L9U0U0, A0A0L9USP5, A0A0L9V104, A0A0L9VJC5
Transcription factor IBH1-like, and 1,3-beta-D-glucan synthase activity: A0A0L9TEH0, A0A0L9TFU1, A0A0L9TX77, A0A0L9UAU6, A0A0L9UTA5
Mixed, incl. Myb-like DNA-binding domain, and MEI2-like, RNA recognition motif 1: A0A0L9TBA1, A0A0L9TBF6, A0A0L9TDE1, A0A0L9TDI3, A0A0L9TEG3, A0A0L9TEZ5, A0A0L9TG55, A0A0L9TGL9, A0A0L9TIW6, A0A0L9TK61, A0A0L9TMF7, A0A0L9TP83, A0A0L9TSY2, A0A0L9TU87, A0A0L9TYW1, A0A0L9U0J0, A0A0L9U2H6, A0A0L9UAX0, A0A0L9UC16, A0A0L9UC91, A0A0L9UEC1, A0A0L9UIJ9, A0A0L9UJN0, A0A0L9UM08, A0A0L9UMV9, A0A0L9UN01, A0A0L9UN40, A0A0L9UQB8, A0A0L9URK4, A0A0L9US00, A0A0L9US09, A0A0L9USD8, A0A0L9UUK3, A0A0L9UVL6, A0A0L9V687, A0A0L9V7V0, A0A0L9V9A0, A0A0L9VAP8, A0A0L9VB31, A0A0L9VDB4, A0A0L9VE78, A0A0L9VEC3, A0A0L9VHX8, A0A0L9VKF7, A0A0L9VMA2, A0A0L9VMJ0, A0A0L9VNU0, A0A0L9VPZ0, A0A0L9VQU7, A0A0L9VSH7
Mixed, incl. Myb-like DNA-binding domain, and MEI2-like, RNA recognition motif 1: A0A0L9TBA1, A0A0L9TBF6, A0A0L9TDE1, A0A0L9TDI3, A0A0L9TEG3, A0A0L9TEZ5, A0A0L9TG55, A0A0L9TGL9, A0A0L9TIW6, A0A0L9TK61, A0A0L9TMF7, A0A0L9TP83, A0A0L9TSY2, A0A0L9TU87, A0A0L9TYW1, A0A0L9U0J0, A0A0L9U2H6, A0A0L9UAX0, A0A0L9UC16, A0A0L9UC91, A0A0L9UEC1, A0A0L9UJN0, A0A0L9UM08, A0A0L9UMV9, A0A0L9UN01, A0A0L9UN40, A0A0L9UQB8, A0A0L9UUK3, A0A0L9UVL6, A0A0L9V687, A0A0L9V7V0, A0A0L9V9A0, A0A0L9VB31, A0A0L9VE78, A0A0L9VEC3, A0A0L9VHX8, A0A0L9VKF7, A0A0L9VMA2, A0A0L9VMJ0, A0A0L9VNU0, A0A0L9VPZ0, A0A0L9VQU7, A0A0L9VSH7
Mixed, incl. Myb-like DNA-binding domain, and MEI2-like, RNA recognition motif 1: A0A0L9TDI3, A0A0L9TEZ5, A0A0L9TG55, A0A0L9TGL9, A0A0L9TIW6, A0A0L9TK61, A0A0L9TMF7, A0A0L9TP83, A0A0L9TSY2, A0A0L9TU87, A0A0L9TYW1, A0A0L9U0J0, A0A0L9U2H6, A0A0L9UAX0, A0A0L9UC16, A0A0L9UEC1, A0A0L9UM08, A0A0L9UN01, A0A0L9UN40, A0A0L9UQB8, A0A0L9UUK3, A0A0L9V687, A0A0L9V9A0, A0A0L9VB31, A0A0L9VE78, A0A0L9VEC3, A0A0L9VHX8, A0A0L9VKF7, A0A0L9VMA2, A0A0L9VMJ0, A0A0L9VSH7
Mixed, incl. Transcription factor RKD-like, and Myb family transcription factor MPH1/MOF1: A0A0L9TDI3, A0A0L9TG55, A0A0L9TMF7, A0A0L9TSY2, A0A0L9TU87, A0A0L9U0J0, A0A0L9UC16, A0A0L9V9A0, A0A0L9VB31, A0A0L9VEC3, A0A0L9VHX8, A0A0L9VMA2, A0A0L9VMJ0
Mixed, incl. Myb family transcription factor MPH1/MOF1, and Transcription factor RKD-like: A0A0L9TMF7, A0A0L9TSY2, A0A0L9TU87, A0A0L9U0J0, A0A0L9V9A0, A0A0L9VB31, A0A0L9VEC3
Mixed, incl. MEI2-like, RNA recognition motif 1, and Transcription activator GLK1/2-like: A0A0L9TEZ5, A0A0L9TGL9, A0A0L9TIW6, A0A0L9TK61, A0A0L9TP83, A0A0L9U2H6, A0A0L9UAX0, A0A0L9UEC1, A0A0L9UM08, A0A0L9UN01, A0A0L9UQB8, A0A0L9UUK3, A0A0L9V687, A0A0L9VE78, A0A0L9VKF7
MEI2-like, RNA recognition motif 1, and DYW domain: A0A0L9TIW6, A0A0L9TK61, A0A0L9U2H6, A0A0L9UEC1, A0A0L9UQB8
MEI2-like, RNA recognition motif 1, and Myb family transcription factor HRS1-like: A0A0L9TEZ5, A0A0L9TP83, A0A0L9UAX0, A0A0L9UM08, A0A0L9UUK3, A0A0L9VE78
Mixed, incl. Zinc finger protein CONSTANS-like, and Response to flooding: A0A0L9TBA1, A0A0L9TBF6, A0A0L9TDE1, A0A0L9TEG3, A0A0L9UC91, A0A0L9UJN0, A0A0L9UMV9, A0A0L9UVL6, A0A0L9V7V0, A0A0L9VPZ0
Zinc finger protein CONSTANS-like, and Zinc finger, CCCH-type superfamily: A0A0L9TDE1, A0A0L9UC91, A0A0L9UMV9, A0A0L9UVL6, A0A0L9VPZ0
Mixed, incl. Chaperonin Cpn60/GroEL, and GroES chaperonin family: A0A0L9T4C7, A0A0L9TE86, A0A0L9THZ9, A0A0L9TM12, A0A0L9TMW9, A0A0L9TV69, A0A0L9U7G2, A0A0L9UBR6, A0A0L9UCE6, A0A0L9UGG0, A0A0L9UJG2, A0A0L9UJQ0, A0A0L9UUX9, A0A0L9UV10, A0A0L9UXS6, A0A0L9VAB1, A0A0L9VB57, A0A0L9VBU1, A0A0L9VFS7, A0A0L9VFU5, A0A0L9VU08
Mixed, incl. Transcriptional activator Hac1/HY5, and Protein NLP, PB1 domain: A0A0L9UIJ9, A0A0L9US09, A0A0L9USD8, A0A0L9VAP8, A0A0L9VDB4
Mixed, incl. SPX domain, and Putative Phosphatase: A0A0L9TBM1, A0A0L9TI65, A0A0L9TLL9, A0A0L9TLZ8, A0A0L9TP57, A0A0L9TR31, A0A0L9TTN7, A0A0L9TWL8, A0A0L9TWZ4, A0A0L9TX38, A0A0L9TY95, A0A0L9U0E4, A0A0L9UA81, A0A0L9UAJ4, A0A0L9UCA6, A0A0L9UJ10, A0A0L9UJL5, A0A0L9UJW5, A0A0L9UKH0, A0A0L9UT46, A0A0L9UU63, A0A0L9UXN4, A0A0L9UXX2, A0A0L9UYY0, A0A0L9V671, A0A0L9VBP7, A0A0L9VDU8, A0A0L9VGF5, A0A0L9VRH4, A0A0L9VTE2
SPX domain, and Regulation of phosphate transport: A0A0L9TI65, A0A0L9TLL9, A0A0L9TLZ8, A0A0L9TR31, A0A0L9TTN7, A0A0L9TWL8, A0A0L9TX38, A0A0L9TY95, A0A0L9U0E4, A0A0L9UA81, A0A0L9UAJ4, A0A0L9UCA6, A0A0L9UJW5, A0A0L9UT46, A0A0L9UU63, A0A0L9UXX2, A0A0L9V671, A0A0L9VBP7, A0A0L9VGF5, A0A0L9VRH4
SPX domain, and MYB-CC type transcription factor, LHEQLE-containing domain: A0A0L9TI65, A0A0L9TLZ8, A0A0L9TR31, A0A0L9TTN7, A0A0L9TX38, A0A0L9U0E4, A0A0L9UAJ4, A0A0L9UCA6, A0A0L9UT46, A0A0L9UXX2, A0A0L9V671, A0A0L9VBP7
EXS family, and E3 ubiquitin-protein ligase BAH1: A0A0L9TLZ8, A0A0L9TTN7, A0A0L9U0E4, A0A0L9UAJ4, A0A0L9UT46, A0A0L9UXX2
Mixed, incl. Chaperonin Cpn60, conserved site, and GrpE: A0A0L9T4C7, A0A0L9TE86, A0A0L9TM12, A0A0L9TV69, A0A0L9UBR6, A0A0L9UCE6, A0A0L9UGG0, A0A0L9UJG2, A0A0L9UJQ0, A0A0L9UUX9, A0A0L9UXS6, A0A0L9VAB1, A0A0L9VB57, A0A0L9VBU1, A0A0L9VFS7, A0A0L9VFU5
SPX domain-containing protein, and MYB-CC type transcription factor, LHEQLE-containing domain: A0A0L9TI65, A0A0L9TR31, A0A0L9TX38, A0A0L9UCA6, A0A0L9V671, A0A0L9VBP7
Chaperonin Cpn60, conserved site, and GroES chaperonin family: A0A0L9TE86, A0A0L9TM12, A0A0L9TV69, A0A0L9UBR6, A0A0L9UCE6, A0A0L9UGG0, A0A0L9UJG2, A0A0L9UXS6, A0A0L9VAB1, A0A0L9VB57, A0A0L9VFS7
Mixed, incl. Response to benzoic acid, and Regulation of phosphate transport: A0A0L9TLL9, A0A0L9TWL8, A0A0L9TY95, A0A0L9UA81, A0A0L9UJW5, A0A0L9UU63, A0A0L9VGF5, A0A0L9VRH4
Chaperone DnaK, and Chaperonin Cpn60, conserved site: A0A0L9TM12, A0A0L9TV69, A0A0L9UCE6, A0A0L9UXS6, A0A0L9VB57, A0A0L9VFS7
